Organism: Ostreococcus lucimarinus
Source: MapMan bin assignment (Mercator4 X4, Ensembl Plants 39)

Genes assigned to this bin (1):
- RPS29

MapMan bin: Protein biosynthesis > cytosolic ribosome > small subunit (SSU) > SSU proteome > RPS29 component
Identifier: 17.1.2.1.31
Parent bin: Protein biosynthesis > cytosolic ribosome > small subunit (SSU) > SSU proteome
